A KEGG organism pathway
Organism: Streptomyces broussonetiae (Prokaryotes > Bacteria > Actinomycetota > Streptomyces)
The steps and any description are KEGG's general ones. This genome's genes are matched to them by orthology.
Only part of this genome's gene assignments is listed here.

[Reactions]
2,3-Dihydroxybenzoate => Enterochelin. 6 ATP + 3 2,3-Dihydroxybenzoate + 3 L-Serine <=> Enterochelin + 6 AMP + 6 Diphosphate (R07644, EC 6.3.2.14). Catalysed by enterobactin synthetase component D / holo-[acyl-carrier protein] synthase: GQF42_37260.

The pathway described above: Biosynthesis of siderophore group nonribosomal peptides - Streptomyces broussonetiae
KEGG pathway sbro01053
Class: Metabolism > Metabolism of terpenoids and polyketides
